Organism: Cucumis sativus L.
Source: MapMan bin assignment (PLAZA 5.0)

Genes assigned to this bin (2):
- CsaV3_3G049270
- CsaV3_3G049280

MapMan bin: Amino acid metabolism > biosynthesis > glutamate family > glutamate-derived amino acids > ornithine > N2-acetylornithine deacetylase
Identifier: 4.1.1.1.1.6
Parent bin: Amino acid metabolism > biosynthesis > glutamate family > glutamate-derived amino acids > ornithine
